Dimethylallyl diphosphate biosynthesis in Spiroplasma culicicola AES-1

Class: Isoprenoid biosynthesis. Proteins placed by automatic annotation (unreviewed entries).

Sub-pathway: dimethylallyl diphosphate from (2E)-4-hydroxy-3-methylbutenyl diphosphate
Step 1 of 1: 4-hydroxy-3-methylbut-2-enyl diphosphate reductase (EC 1.17.7.4). Genes: ispH (SCULI_v1c07240, W6A850)
  dimethylallyl diphosphate + 2 oxidized [2Fe-2S]-[ferredoxin] + H2O = (2E)-4-hydroxy-3-methylbut-2-enyl diphosphate + 2 reduced [2Fe-2S]-[ferredoxin] + 2 H(+) [RHEA:24825]
  isopentenyl diphosphate + 2 oxidized [2Fe-2S]-[ferredoxin] + H2O = (2E)-4-hydroxy-3-methylbut-2-enyl diphosphate + 2 reduced [2Fe-2S]-[ferredoxin] + 2 H(+) [RHEA:24488]
